Coenzyme F0 biosynthesis in Streptosporangium subroseum

Class: Cofactor biosynthesis. Proteins placed by automatic annotation (unreviewed entries).

Member: 5-amino-6-(D-ribitylamino)uracil--L-tyrosine 4-hydroxyphenyl transferase (EC 2.5.1.147); 7,8-didemethyl-8-hydroxy-5-deazariboflavin synthase (EC 4.3.1.32). Genes: SAMN05216276_107518 (A0A239P0P0)
  5-amino-6-(D-ribitylamino)uracil + L-tyrosine + S-adenosyl-L-methionine = 5-amino-5-(4-hydroxybenzyl)-6-(D-ribitylimino)-5,6-dihydrouracil + 2-iminoacetate + 5'-deoxyadenosine + L-methionine + H(+) [RHEA:55200]
  5-amino-5-(4-hydroxybenzyl)-6-(D-ribitylimino)-5,6-dihydrouracil + S-adenosyl-L-methionine = 7,8-didemethyl-8-hydroxy-5-deazariboflavin + 5'-deoxyadenosine + L-methionine + NH4(+) + H(+) [RHEA:55204]
